Selenocysteinyl-tRNA(Sec) biosynthesis in Salibacterium qingdaonense

Class: Aminoacyl-tRNA biosynthesis. Proteins placed by automatic annotation (unreviewed entries).

Sub-pathway: L-seryl-tRNA(Sec) from L-serine and tRNA(Sec)
Step 1 of 1: serine--tRNA ligase (EC 6.1.1.11). Genes: serS (SAMN04488054_11625, A0A1I4N9X7)
  tRNA(Ser) + L-serine + ATP = L-seryl-tRNA(Ser) + AMP + diphosphate + H(+) [RHEA:12292]
  tRNA(Sec) + L-serine + ATP = L-seryl-tRNA(Sec) + AMP + diphosphate + H(+) [RHEA:42580]

Sub-pathway: selenocysteinyl-tRNA(Sec) from L-seryl-tRNA(Sec) (bacterial route)
Step 1 of 1: L-seryl-tRNA(Sec) selenium transferase (EC 2.9.1.1). Genes: selA (SAMN04488054_104151, A0A1I4K7A2)
  L-seryl-tRNA(Sec) + selenophosphate + H(+) = L-selenocysteinyl-tRNA(Sec) + phosphate [RHEA:22728]
